CTP biosynthesis via de novo pathway in Mesomycoplasma conjunctivae HRC/581

Class: Pyrimidine metabolism. Proteins placed by automatic annotation (unreviewed entries).

Sub-pathway: UDP from UMP (UMPK route)
Step 1 of 1: UMP kinase (EC 2.7.4.22). Genes: pyrH (MCJ_006770, C5J7A8)
  UMP + ATP = UDP + ADP [RHEA:24400]

Sub-pathway: CTP from UDP
Step 2 of 2: CTP synthase (glutamine hydrolyzing) (EC 6.3.4.2). Genes: pyrG (MCJ_005770, C5J711)
  UTP + L-glutamine + ATP + H2O = CTP + L-glutamate + ADP + phosphate + 2 H(+) [RHEA:26426]
